seleno-amino acid detoxification and volatilization II

Organism: Zea mays CML52
Source: MaizeGDB_E2P2_CML52 E2P2 pathway table (computationally predicted pathway/genome database)

Reactions in order:
1. S-adenosyl-L-methionine + L-selenomethionine => S-adenosyl-L-homocysteine + Se-methyl-Se-L-methionine (EC 2.1.1.12; RXN-11062)
   enzyme: methionine S-methyltransferase, encoded by Zm00019ab343740
2. Se-methyl-Se-L-methionine + H+ => dimethylselenopropanoate-amine + CO2 (EC 4.1.1.-; RXN-12731)
   no enzyme is linked to this step in the database
3. dimethylselenopropanoate-amine + dioxygen + H2O => 3-dimethylselenopropionaldehyde + ammonium + hydrogen peroxide (EC 1.4.3.-; RXN-12732)
   no enzyme is linked to this step in the database
4. 3-dimethylselenopropionaldehyde + an oxidized electron carrier + H2O => dimethylselenoniopropanoate + a reduced two electron carrier + H+ (EC 1.2.-.-; RXN-12733)
   no enzyme is linked to this step in the database
5. dimethylselenoniopropanoate => dimethyl selenide + acrylate + H+ (EC 4.4.1.-; RXN-12762)
   no enzyme is linked to this step in the database

Genes (1): Zm00019ab343740

Identifier: PWY-6935
Synonyms: Se volatilization II; Se-compound volatilization II; selenium compound volatilization II; Se-amino acid detoxification and volatilization II; dimethyl selenide biosynthesis II; seleno-amino acid detoxification and volatilization via DMSeP
Pathway class: Seleno-Amino Acid Detoxification
Linked pathways: L-selenomethionine -> seleno-amino acid detoxification and volatilization I -> seleno-amino acid biosynthesis (plants)
Expected taxonomic range: Viridiplantae
Expected taxonomic range: Viridiplantae
References: PMID 10759525, 15012198, 14748935, 19309459, 19800657, 21628258, 19656903, 12376649, 10889264

Summary (from the reference record of this pathway):
General Background Selenium is an essential micronutrient for animals and humans but has not yet been proven to be an essential micronutrient for land plants [PMID 11683552, 16307305]. There is evidence, however, of Chlamydomonas proteins that contains a selenocysteine residue suggesting that algal species might also require Se0 [PMID 17105189, 12110581]. The health requirement of Se0 for humans and animals can be met by crops and forage plants that contain selenocompounds. Helianthus annuus among the oilseed crops was shown to be a good source for this micronutrient [PMID 15012198]. In addition, there is evidence that certain seleno-compounds, including selenomethionine, have anti-carcinogenic properties [PMID 14748935]. Despite its importance as a micronutrient, higher concentrations of Se0 are toxic to humans, other animals, and plants largely because transporters and enzymes involved in sulfur and sulfo-compound metabolism can often erroneously substitute Se0 for sulfur and can misincorporate seleno-amino acids into proteins [PMID 21913064, 12753978, 16661781]. In general, plants take up both selenate and selenite from soil. A series of reduction steps converts selenate to selenide / hydrogen selenide and this is assimilated into the seleno-amino acids selenocysteine and selenomethionine [PMID 19309459]. In Se accumulator plants, these seleno-amino acids may be modified to create organic seleno-compounds for storage. Seasonal weeds like Silene gallica and Avena sterilis ludoviciana along with perennial weeds like Cirsium arvense employ this strategy and accumulate high amounts of Se0 [PMID 19800657]. Se accumulation can help to protect plants against attacks by prairie dogs, insects, and fungi (see refs in [PMID 21628258]). Other plants, like Arabidopsis thaliana col generate seleno-compounds as well, but rather than storing them, they transform them into less toxic volatile compounds such as dimethyl selenide (DMSe) that can then be released from the plants [PMID 10759525]. This process is also called phytovolatilization [PMID 19656903]. While these strategies directly benefit the plants that employ them, they can also be put to use for the phytoremediation of seleniferous soils that contain dangerously high amounts of Se0. Numerous insights into endogenous seleno-compound metabolism in plants have been gained through efforts to engineer plants that show improved selenium phytoremediation abilities [PMID 15005814, 19800657, 19893365, 17445958, 10759525]. About This Pathway To reduce the risk of misincorporating selenomethionine into proteins, this compound can be methylated to form the non-coding seleno-amino acid Se-methyl-Se-methionine. Some Se hyperaccumulating plants may sequester this compound. Both Se-non-accumulators and accumulators may also further metabolize Se-methyl-Se-methionine to produce the volatile dimethyl selenide. This could occur in at least two manners. Many plants, such as Arabidopsis, may simply break down Se-methyl-Se-methionine in a one-step process that could be based on chemical decomposition or enzyme catalysis [PMID 12376649]. However, as depicted in this pathway, halophytic species likely produce dimethyl selenide through a four-step process that mimics their dimethylsulfoniopropionate (DMSP) biosynthesis pathway. In Brassica juncea the intermediate compound dimethylselenoniopropionate serves as an excellent precursor for dimethyl selenide production [PMID 10759525]. Moreover, there is evidence that Spartina alterniflora produces dimethylselenoniopropionate when grown in the presence of elevated levels of selenate, providing further support for this biosynthetic route in planta. The Spartina enzymes shown to function in DMSP biosynthesis [PMID 10889264] may perform analogous functions in DMSeP production.
